(R)-pantothenate biosynthesis in Pediococcus acidilactici DSM 20284

Class: Cofactor biosynthesis. Proteins placed by automatic annotation (unreviewed entries).

Sub-pathway: (R)-pantoate from 3-methyl-2-oxobutanoate
Step 2 of 2: 2-dehydropantoate 2-reductase (EC 1.1.1.169). Genes: panE (HMPREF0623_0354, E0NDI2)
  (R)-pantoate + NADP(+) = 2-dehydropantoate + NADPH + H(+) [RHEA:16233]
